Ralstonia insidiosa FC1138
==========================

Carbohydrate-active enzymes of this genome, by CAZy family (locus or protein name [GenBank protein]).
Taxonomy ID: 190721
Lineage: cellular organisms; Bacteria; Pseudomonadati; Pseudomonadota; Betaproteobacteria; Burkholderiales; Burkholderiaceae; Ralstonia
Glycoside Hydrolases (GH) in 28 proteins; GlycosylTransferases (GT) in 45 proteins; Polysaccharide Lyases (PL) in 2 proteins; Carbohydrate Esterases (CE) in 5 proteins; Carbohydrate-Binding Modules (CBM) in 6 proteins

GH3 (1): ACS15_2330 [ANH75090.1]
GH13 (1): ACS15_5653 (TreS) [ANH76842.1]
GH18 (1): ACS15_5512 (fragment) [ANH76875.1]
GH19 (1): ACS15_4756 [ANH75749.1]
GH23 (5): ACS15_3111 [ANH73044.1]; ACS15_3803 (fragment) [ANH75095.1]; ACS15_1470 [ANH74728.1]; ACS15_0812 [ANH71730.1]; ACS15_2439 [ANH71432.1]
GH23+CBM50 (1): ACS15_1279 [ANH72955.1]
GH31 (1): ACS15_2312 [ANH72862.1]
GH73 (1): ACS15_5134 (FlgJ) [ANH76620.1]
GH77 (1): ACS15_5651 (MalQ) [ANH76301.1]
GH102 (1): ACS15_3183 [ANH74225.1]
GH103 (1): ACS15_2489 (MltB) [ANH72993.1]
GH135 (1): ACS15_5612 [ANH76636.1]
GH166+CE21 (2): ACS15_2564 [ANH72539.1]; ACS15_3522 [ANH73464.1]
GH186 (3): ACS15_3433 [ANH73465.1]; ACS15_3225 [ANH72037.1]; ACS15_5685 [ANH75849.1]
GH191 (1): ACS15_0927 [ANH74680.1]
GHnc (5): ACS15_4537 [ANH75194.1]; ACS15_3203 [ANH71780.1]; ACS15_5856 [ANH77076.1]; ACS15_5841 [ANH77038.1]; ACS15_1691 [ANH72205.1]
GT1 (1): ACS15_4057 [ANH76436.1]
GT2 (12): ACS15_0424 [ANH72200.1]; ACS15_0978 [ANH73298.1]; ACS15_5110 [ANH76011.1]; ACS15_5509 (fragment) [ANH75435.1]; ACS15_2047 [ANH73119.1]; ACS15_0717 [ANH74481.1]; ACS15_5100 [ANH76116.1]; ACS15_5113 [ANH75138.1]; ACS15_0759 (fragment) [ANH74271.1]; ACS15_0763 [ANH73912.1]; ACS15_3226 [ANH73813.1]; ACS15_0977 [ANH73948.1]
GT2+GT4 (1): ACS15_2520 [ANH74863.1]
GT4 (10): ACS15_0771 [ANH74077.1]; ACS15_2524 (fragment) [ANH74146.1]; ACS15_0775 [ANH74450.1]; ACS15_2559 [ANH74556.1]; ACS15_0760 [ANH74599.1]; ACS15_2523 [ANH72416.1]; ACS15_1078 [ANH72137.1]; ACS15_2515 (fragment) [ANH74349.1]; ACS15_0773 [ANH74811.1]; ACS15_0975 [ANH73212.1]
GT9 (2): ACS15_0603 (RfaF) [ANH72039.1]; ACS15_0779 (RfaC) [ANH72280.1]
GT19 (1): ACS15_1937 (LpxB) [ANH73516.1]
GT20 (1): ACS15_4170 (OtsA) [ANH76448.1]
GT25 (1): ACS15_0979 [ANH74883.1]
GT28 (2): ACS15_0529 [ANH75082.1]; ACS15_3142 (MurG) [ANH72779.1]
GT30 (1): ACS15_0780 [ANH72609.1]
GT51 (2): ACS15_3058 (MtgA) [ANH73620.1]; ACS15_3337 [ANH74250.1]
GT83 (2): ACS15_4109 [ANH75911.1]; ACS15_2044 [ANH71715.1]
GT104 (1): ACS15_2328 [ANH71978.1]
GT107+GT107 (1): ACS15_2514 (fragment) [ANH72178.1]
GT119 (2): ACS15_3143 (FtsW) [ANH72261.1]; ACS15_3831 (MrdB) [ANH74669.1]
GT121 (2): ACS15_0976 [ANH71494.1]; ACS15_0595 [ANH72276.1]
GTnc+GT4 (1): ACS15_2518 (fragment) [ANH73565.1]
PL5 (1): ACS15_3521 [ANH72712.1]
PL7 (1): ACS15_5214 [ANH75290.1]
CE4 (1): ACS15_1055 [ANH73633.1]
CE11 (2): ACS15_3135 (LpxC) [ANH72928.1]; ACS15_2537 [ANH72201.1]
CBM48+GH13 (1): ACS15_5652 (TreZ) [ANH76463.1]
CBM50 (4): ACS15_2160 [ANH74124.1]; ACS15_1044 [ANH71361.1]; ACS15_3824 [ANH74054.1]; ACS15_2319 [ANH74359.1]